Organism: Streptomyces glebosus. Proteins placed by automatic annotation (unreviewed entries).

Sub-pathway: 2-hydroxy-3-oxobutyl phosphate from D-ribulose 5-phosphate
Step 1 of 1: 3,4-dihydroxy-2-butanone-4-phosphate synthase (EC 4.1.99.12); GTP cyclohydrolase II (EC 3.5.4.25). Genes: ribBA (Sgleb_63720, A0A640T9I5)
  D-ribulose 5-phosphate = (2S)-2-hydroxy-3-oxobutyl phosphate + formate + H(+) [RHEA:18457]
  GTP + 4 H2O = 2,5-diamino-6-hydroxy-4-(5-phosphoribosylamino)-pyrimidine + formate + 2 phosphate + 3 H(+) [RHEA:23704]

Sub-pathway: 5-amino-6-(D-ribitylamino)uracil from GTP
Step 1 of 4: GTP cyclohydrolase II (EC 3.5.4.25). Genes: Sgleb_01980 (A0A640SPA1), ribA (Sgleb_68450, A0A640T672)
  GTP + 4 H2O = 2,5-diamino-6-hydroxy-4-(5-phosphoribosylamino)-pyrimidine + formate + 2 phosphate + 3 H(+) [RHEA:23704]
Step 2 of 4: diaminohydroxyphosphoribosylaminopyrimidine deaminase (EC 3.5.4.26); 5-amino-6-(5-phosphoribosylamino)uracil reductase (EC 1.1.1.193). Genes: Sgleb_01970 (A0A640SMD2), Sgleb_63690 (A0A640T5K3)
  2,5-diamino-6-hydroxy-4-(5-phosphoribosylamino)-pyrimidine + H2O + H(+) = 5-amino-6-(5-phospho-D-ribosylamino)uracil + NH4(+) [RHEA:21868]
  5-amino-6-(5-phospho-D-ribitylamino)uracil + NADP(+) = 5-amino-6-(5-phospho-D-ribosylamino)uracil + NADPH + H(+) [RHEA:17845]

Sub-pathway: riboflavin from 2-hydroxy-3-oxobutyl phosphate and 5-amino-6-(D-ribitylamino)uracil
Step 1 of 2: 6,7-dimethyl-8-ribityllumazine synthase (EC 2.5.1.78). Genes: ribH (Sgleb_63730, A0A640T7T7)
  (2S)-2-hydroxy-3-oxobutyl phosphate + 5-amino-6-(D-ribitylamino)uracil = 6,7-dimethyl-8-(1-D-ribityl)lumazine + phosphate + 2 H2O + H(+) [RHEA:26152]

Pathway: riboflavin biosynthesis (cofactor biosynthesis) in Streptomyces glebosus.
